A KEGG organism pathway
Organism: Mannheimia glucosida (Prokaryotes > Bacteria > other Gammaproteobacteria > Mannheimia)
The steps and any description are KEGG's general ones. This genome's genes are matched to them by orthology.
Only part of this genome's gene assignments is listed here.

## Genes
  ACJ7Z2_10495: 16S ribosomal RNA [K01977]
  rplK (ACJ7Z2_01700): large subunit ribosomal protein L11 [K02867]
  rplM (ACJ7Z2_08555): 50S ribosomal protein L13 [K02871]
  rplN (ACJ7Z2_03325): large subunit ribosomal protein L14 [K02874]
  rplO (ACJ7Z2_03370): 50S ribosomal protein L15 [K02876]
  rplP (ACJ7Z2_01950): large subunit ribosomal protein L16 [K02878]
  rplR (ACJ7Z2_03355): large subunit ribosomal protein L18 [K02881]
  rplW (ACJ7Z2_01975): large subunit ribosomal protein L23 [K02892]
  rplX (ACJ7Z2_03330): large subunit ribosomal protein L24 [K02895]
  rplY (ACJ7Z2_08830): large subunit ribosomal protein L25 [K02897]
  rpmB (ACJ7Z2_03770): large subunit ribosomal protein L28 [K02902]
  rplC (ACJ7Z2_01985): large subunit ribosomal protein L3 [K02906]
  rpmG (ACJ7Z2_03775): large subunit ribosomal protein L33 [K02913]
  ykgO (ACJ7Z2_00870): large subunit ribosomal protein L36 [K02919]
  rpmJ (ACJ7Z2_03380): large subunit ribosomal protein L36 [K02919]
  rplI (ACJ7Z2_05475): large subunit ribosomal protein L9 [K02939]
  rpsA (ACJ7Z2_08485): small subunit ribosomal protein S1 [K02945]
  rpsL (ACJ7Z2_00750): small subunit ribosomal protein S12 [K02950]
  rpsN (ACJ7Z2_03340): small subunit ribosomal protein S14 [K02954]
  rpsR (ACJ7Z2_05470): small subunit ribosomal protein S18 [K02963]
  rpsS (ACJ7Z2_01965): small subunit ribosomal protein S19 [K02965]
  rpsB (ACJ7Z2_09080): small subunit ribosomal protein S2 [K02967]
  rpsU (ACJ7Z2_04305): small subunit ribosomal protein S21 [K02970]
  rpsD (ACJ7Z2_03395): small subunit ribosomal protein S4 [K02986]
  rpsF (ACJ7Z2_05460): small subunit ribosomal protein S6 [K02990]
  rpsG (ACJ7Z2_00745): small subunit ribosomal protein S7 [K02992]
  rpsH (ACJ7Z2_03345): small subunit ribosomal protein S8 [K02994]
  rpsI (ACJ7Z2_08550): small subunit ribosomal protein S9 [K02996]

The pathway described above: Ribosome - Mannheimia glucosida
KEGG pathway mglu03010
Class: Genetic Information Processing > Translation
